Cysteine and methionine metabolism - Guyparkeria sp. TX1
KEGG pathway guy00270
Organism: Guyparkeria sp. TX1
Projected from a reference pathway through KEGG orthologs, so not all of it need apply to this organism.
Only part of this genome's gene assignments is listed here.
Class: Metabolism > Amino acid metabolism

[Reactions]
- L-Methionine => S-Adenosyl-L-methionine. Orthophosphate + Diphosphate + S-Adenosyl-L-methionine <=> ATP + L-Methionine + H2O (R00177, EC 2.5.1.6). Catalysed by S-adenosylmethionine synthetase: metK (VWP12_01695).
- S-Methyl-5-thio-D-ribose 1-phosphate <=> S-Methyl-5-thio-D-ribulose 1-phosphate (R04420, EC 5.3.1.23). Catalysed by methylthioribose-1-phosphate isomerase: mtnA (VWP12_10175).
- (S)-2-Aminobutanoate => gamma-L-Glutamyl-L-2-aminobutyrate. ATP + L-Glutamate + (S)-2-Aminobutanoate <=> ADP + Orthophosphate + gamma-L-Glutamyl-L-2-aminobutyrate (R10993, EC 6.3.2.2). Catalysed by glutamate---cysteine ligase: gshA (VWP12_03440).
